DUMP biosynthesis in Streptomyces phaeolivaceus

Class: Pyrimidine metabolism. Proteins placed by automatic annotation (unreviewed entries).

Sub-pathway: dUMP from dCTP
Step 1 of 1: dCTP deaminase (dUMP-forming) (EC 3.5.4.30). Genes: dcd (F9278_26270, A0A5P8K8E2)
  dCTP + 2 H2O = dUMP + NH4(+) + diphosphate [RHEA:19205]

Sub-pathway: dUMP from dCTP (dUTP route)
Step 2 of 2: dUTP diphosphatase (EC 3.6.1.23). Genes: dut (F9278_36950, A0A5P8KDZ0)
  dUTP + H2O = dUMP + diphosphate + H(+) [RHEA:10248]
